# ESE1 targets

Organism: Arabidopsis thaliana
Source: PlantRegMap
Method: promoter scan with the factor's binding motif, no further support

Genes with the motif in their promoter (1194):
HAP6, AT2G44820, AT1G73710, AT5G38190, DOF4.5, HSFA7A, RBP45B, AT1G74330, AT3G16750, EMB2247, AT4G17565, GAMMA-H2AX, AT4G28005, AT5G60590, AT5G04050, AT3G44240, AT1G74390, MIR856, AT1G73050, AT5G61490, AT5G02220, AT5G35290, AT5G54000, GH9B18, AT2G03240,
AT5G66120, AT2G19050, AT4G15730, AT5G60010, CXE13, TRX3, AT1G51310, SPHK2, AT3G45740, AT3G62200, VCR, HDA9, FRA1, AT4G07786, AT3G20710, PFC1, AT3G13240, AT4G26385, AT3G01930, FIB1, AT3G16760, AT5G14150, AT1G20420, AT1G12230, AT1G07990,
AT5G50650, MIR777, AT4G09810, AT5G27650, AT4G12510, SAG20, CYP71A19, AT3G57440, AT3G47830, CNBT1, AT3G44006, PGSIP2, LGT9, AT2G22030, EDA41, RPL23AA, AT1G07820, AT3G27473, UGT71C3, AT5G52930, AT1G22080, HEMC, BRCA2(IV), AT1G32650, AT3G51180,
ATSIK, LBD1, AT3G61260, AT2G26810, AT5G43680, AT4G27050, AT5G65340, NRPB5, AT2G42720, CPNIFS, AT3G04854, AT2G16340, DBR1, AT5G63480, AT3G14410, AT5G22160, AT1G08032, AT2G29590, BLOS1, SINAT2, AT1G27090, AT5G55135, JAZ8, AT2G40480, AT3G44704,
PLL1, AT5G18740, AT3G24068, AT4G10845, AT5G04790, NIG1, AT1G11630, AT3G60320, AT2G37690, PLC2, AT1G31730, AT1G34150, AT1G80470, AT2G21380, AT5G15880, AT3G51270, STN8, ORP1A, PLDBETA2, AT5G28262, AT3G17720, AT3G04600, AT1G19620, AT5G18320, AT2G46290,
AT2G41190, AT5G41265, AT1G23890, IRX14, AT4G29850, AT4G27790, AT4G14820, AT4G28800, AT1G35617, ATL63, AT1G26470, EMB2217, APPR6, AT4G03298, AT5G46160, SNX2b, AT1G66650, SBT3.5, AT1G15125, AT3G01142, AT1G71470, TTN5, ARI12, AT5G18920, AT1G24735,
AT3G13277, AT1G09520, AT1G70581, AT4G10596, HIS1-3, AT1G32290, AT5G45200, AT3G49645, CDKD1;3, AT3G15351, AT1G12180, MEE48, AT3G13440, MEE50, MIR823, AT4G08878, AT3G58196, AT2G02061, AT1G73560, AT5G34830, VIM2, AT2G10920, AT3G13175, NMD3, HAI2,
AT1G03570, RCY1, CYP71B9, AT5G48770, AT5G02950, AT2G06000, AT2G44640, AT3G26920, RECQ4A, AT2G44630, AT3G05570, PRMT1A, emb2204, AT3G05858, AT3G24506, PRMT4A, AT1G51580, AT3G50140, AT5G49900, RHS13, AT5G47930, FD3, RAN3, SKIP4, AT1G22882,
AT4G19980, AT3G06125, AT5G45570, AT4G17910, AT5G51360, AT2G46100, AT2G06555, AT5G66080, AT3G19740, AT5G64180, AT3G32200, AT2G19270, AT4G00280, AT3G02590, EDA11, AT1G13650, AT2G20250, AT5G03905, TIM44-1, AT4G10060, PD1, AT3G62270, AT1G15175, MKK10, AT1G51370,
AT1G61690, SRS, LINC3, AT2G41980, AT3G13030, AGP16, AT5G05420, SPL2, AT1G08220, AT4G21240, AT3G60960, MYB87, PLA-I{beta]2, AT3G46070, AT2G05752, AT3G11470, AT5G55210, WPP1, AT4G10750, AT3G24690, NAC063, VAMP726, BARD1, AT5G27410, MSRA5,
AT3G61340, AT2G17810, AT2G42450, AT1G61700, DEG15, AT2G18770, AT1G71280, AT1G10000, AT1G21327, AT1G55000, AT5G58020, WAG1, AT1G32980, ABCG32, AT1G27880, AT5G42092, AT1G19025, AT5G01910, ALA1, emb1513, AT1G73550, AT4G17690, CYP705A18, AT5G41270, AT1G35900,
AT3G28810, HO4, AT3G53690, SELT, GPT2, AT4G36600, SSP, AT2G01554, AT4G21580, G6PD5, AT2G39415, AT5G65610, AT5G17000, AT1G06320, AT5G54240, LpxC1, AT5G23535, RLP38, AT3G28410, AT5G18040, DUF 10, AT4G15955, AT1G25097, AT3G03230, CYP89A6,
AT5G15175, AT5G52530, AT2G01422, AT4G14548, AT5G54550, ORC2, FIB2, AT5G57830, AT2G32315, AT3G52960, AT2G04340, ATMRK1, AT1G33710, AT4G31980, AT1G03940, SDR5, AT4G19270, AT5G28810, AT2G46910, AT5G66240, AT5G16375, AT1G76230, AT2G25320, AT3G32930, AT5G28750,
SPX4, AT3G51570, AT3G22350, AT3G44070, AT2G43460, AT4G33467, EMB2421, MEE12, AT4G26390, PAKRP1, AT2G31981, NRPB8B, AT2G14700, AT1G26460, AT1G29320, AT5G60080, AT1G78840, AT1G34110, EYE, GRP23, EXO70D1, AT3G11390, KAO2, AT5G19050, AT2G44195,
AT3G15251, AT5G65575, NRAMP2, AT1G55030, AT1G19460, AT1G45015, AT1G21320, AT1G23970, GC5, GOX2, RAB1C, AT1G24360, AT2G41178, PGP10, AT3G44840, NAC2, OTP51, AT3G25660, PLAT3, AT1G55535, CNX3, AT4G12280, AAE18, AT2G39300, AT1G27008,
AT3G60480, NRPA2, GLN1.3, AT3G51560, AT4G00990, PKP-BETA1, AT5G58370, VIM1, AT2G39975, PAP23, AT5G32613, CW7, AT1G77540, AT2G14460, HDA15, CPK34, FOP1, AT4G02489, CIPK17, AT1G16210, PUM14, SPR1, AT5G11760, AT3G43583, AT3G28430,
LFY, AT5G10710, AT2G40450, AT4G39753, PDLP3, CDF1, NAC027, AT3G48620, AT1G15530, AT3G22345, AT4G10740, AT2G07213, AT1G53780, AT2G44660, AT1G80720, PAB4, AT4G18580, AT4G19240, AT2G40020, PHT1;6, AT5G47660, AT4G04360, AT5G06590, LBD4, AT4G09660,
AT5G55680, AT1G54930, AT1G24290, MIR420, AT5G37310, AT4G20030, CID8, EXO70D2, CHX9, AT2G17630, NAC004, AT3G28899, AT5G64170, FIS1B, AT5G65120, ENODL18, AT1G55625, AT3G60300, RPT5B, FRI, SMO2-2, AT4G22120, NF-YC7, EDA16, AT1G61020,
AT4G09012, AT1G04930, AT2G17360, SD3, DIM1A, AT5G59850, AT1G27470, AT5G63440, PP2-B8, AT5G45095, AT5G58490, AT5G09540, AT4G25710, pde191, AT4G02750, AT1G27430, EIP9, AT2G24513, AT2G19680, AT3G26922, AT2G45940, AT2G35970, LRX3, AT3G44430, AT1G30475,
Cand7, LIP1, AT1G79915, AT4G16900, AT2G20635, AT2G43760, AT5G32450, TTG1, AT5G25752, AT3G13882, AT5G23520, AT1G74400, MEF8, AT2G07440, AT1G50740, AT3G50420, AT1G23770, AT5G27470, ALMT9, NDPK2, MIR472, FdC2, AT1G52550, SDN1, AT1G77122,
AT3G20430, AT1G33840, AT4G36000, PP2-A7, AT5G48200, GIK, REV3, AT4G13130, AT4G11870, AT3G15110, AT1G27520, AT1G16630, AT5G10625, AT2G32130, AT4G21300, AT1G67170, AT2G10020, AT2G23348, AT5G05710, AT2G15110, AT5G35890, AAC2, AT2G17970, WAKL5, ARI9,
MTP11, AER, AT1G67300, AT2G39782, AT1G19485, AT1G56130, RRP4, AT5G04047, AT5G12190, TAF12, AT1G11710, AT5G09655, AT5G13590, AT2G32170, POR C, AT2G28050, AT1G01448, AT2G40316, AT3G27500, AT3G44980, AT4G16215, AT2G44700, AT3G61105, TAFII15, AT5G66800,
AT4G19865, AT2G42920, AT2G14247, AT2G30820, AT2G01050, AT3G21295, CPK30, YLMG2, AT2G41650, PRPL11, RH1, AT2G30020, AT1G55380, AT1G79540, AT3G13280, AT1G25180, YLS8, AT5G15220, AT1G47497, AT4G03630, AT2G02440, AT1G36150, UMAMIT40, RUS4, AtLEA4-1,
AT3G60270, AT5G08420, AT1G20490, AT5G63370, AT1G27480, MED6, AT4G01328, AT5G02450, AT4G24070, MAP18, GS1, AT3G45030, AT2G05760, FKBP15-2, AT2G46190, ENODL22, AT1G06960, AT5G25550, AT2G32000, AT1G63280, AT1G36745, AT3G22440, GA3OX4, AT2G47844, AT5G22180,
HY2, AT1G23465, AT1G53785, AT1G50350, AT4G39060, AT1G44990, AT5G10540, AT3G18350, AT5G10400, AT4G16560, AT1G03070, AT4G01023, AT4G39590, c-NAD-MDH1, CIPK7, Cand6, AT3G09750, AT4G22650, AT1G69430, AT1G77370, SUS3, ACX2, LpxC4, AT1G26558, AT5G03350,
AT5G16740, SOS4, AT1G19260, AT1G28760, AT5G27730, AT1G71460, AT5G44290, AT1G48750, AT3G32920, MAPKKK17, AT1G08592, AT1G58220, AT2G37680, AT1G73875, AT2G42650, AT5G58100, PPR40, AT2G04063, AT4G03620, AT1G27420, AT1G34315, AT3G18150, AT2G25430, AT5G46030, AT1G34160,
MAA3, ORTHL, AT1G52660, AT1G76960, AT3G04330, AT3G02630, AT5G54560, AT5G09210, AT5G18790, AT4G16915, AT2G44578, AT3G44770, AT5G52070, AT2G01310, ACLA-3, RAD5, AT1G24822, ADR1-L1, AT3G61400, AT1G20410, AT2G04940, AT4G13110, SEF, MEE15, AT5G17847,
AT2G26030, AT2G25697, AT5G22700, AT2G15630, AT5G27400, AT4G05460, TBL30, AT3G21330, AT5G51090, AT3G14060, RMA3, AT5G27460, AT3G47530, ARI10, AT1G01250, AT5G41860, COPT3, AT5G01280, AT3G15290, AT3G58193, AT5G26180, AT2G29810, AT1G24388, CYCD3;3, ATXR2,
SIRB, AT1G78915, AT1G31050, AT4G22760, TDP1, AT3G01380, AT4G34090, SWAP70, AT5G45490, AT3G24070, AT1G77780, AT3G50250, XRCC2, AT4G18590, AT2G31018, AT5G01200, AT2G19280, GEM, AT2G11626, AT5G25800, RBL, AT3G03980, AT5G53910, WRKY12, LYK5,
HMGB5, AT5G26731, AT3G19520, AT1G34010, AT2G44410, AT4G39745, ATE1, APR2, maMYB, AT4G19730, WYR, AT1G07025, AT1G07830, AT1G55365, AT1G18485, AT5G12090, AT1G77340, ASHH1, PAP2, UCC3, AT5G41614, AT1G68200, AT3G59640, BPM4, DL1E,
AT1G22010, AT3G18230, AT1G44740, AT1G03720, PHT4;6, AT3G55590, FER3, GSTU13, AT1G02710, AT5G18260, LSU1, AT4G17483, ARP6, AT1G37000, AT2G39790, AT3G32905, AT3G44150, AT2G04790, AT3G29765, AT5G14160, TOP3A, AT5G05657, AT1G23850, AT3G55690, AT2G45930,
AT3G01513, HTR11, AT3G25805, AT2G40095, KMS2, AT5G09445, AT3G09890, CHX25, AT4G36550, AT5G37920, ETP1, MEE16, AT2G11773, AT5G38990, AT1G77350, AT5G04350, CER9, AT4G01200, AT2G37730, AT5G62950, GDPD5, AT2G46300, AT4G38490, GDAP1, AT5G49435,
GUT15, AT1G01930, AGL26, ERF-1, AT3G32896, AT4G10630, AT3G51530, SIEL, AT1G26921, AT5G09560, TIF3B1, AT4G30100, IRX14-L, AT1G01940, AT3G08520, AT3G61550, AT3G45525, YCF37, AT5G28560, AT1G17520, AT1G74456, AT1G70860, AT1G25025, AT5G42635, EMP1,
Mik, SDN2, AT3G54802, CUTA, UCNL, AT3G23750, VIM4, HDA08, ABCE1, AT3G21000, AT2G01640, AT2G16019, AT4G27660, AT2G07835, BSK9, AT2G36895, AT2G44940, EX2, AT2G42395, AT1G77200, AT1G67160, AT1G25300, AT2G19060, DRM2, ARFC1,
AT2G20720, THY-2, AT1G55675, HTB11, AT1G63350, ATPUP13, AT4G16855, AT5G06350, AGP17, AT2G25520, AT5G59940, GLP5, AT4G11393, AT2G03320, FDM3, AT4G19970, ABCG43, TBL1, AT1G29355, ABCG42, AT1G50380, IMPL1, AT5G10700, AT2G32320, AT3G51580,
AT5G02700, AT1G48200, emb1187, AT2G34270, AT3G15356, XDH2, EDA6, RBCS2B, ELC, AT3G13275, AT5G49040, AT1G24996, PIPK11, UDG4, AT1G33940, DES1, NRAMP6, RLP50, AT5G36690, AT5G44710, AT3G47630, AT3G46050, AUG2, AT1G24851, HCF136,
AT5G51150, AT1G62181, AT1G32010, AT3G04850, AT4G18300, FIP2, CSTF64, AT4G37950, WRKY59, AT2G01300, PIA1, AT4G26380, APK, AT5G24593, AT5G65880, AT1G25112, AT5G36780, AT4G08593, AT4G12917, RHA1B, AT5G14011, LCV3, AT5G65609, AtSPO22, AT4G29415,
AT2G45290, AT2G19180, AT4G07932, AT3G06340, AT5G28821, AT3G50190, PHT3;2, ATS, ARV1, AT3G14670, AT1G17860, AT1G17850, AT3G02710, AT2G15610, AT1G31150, AT3G18620, AT4G21820, AT4G19580, AT1G36078, NTMC2T5.1, AT2G07363, AT2G18780, PRT1, AT1G01870, AT5G02430,
AT2G03822, AT5G66540, AT3G23940, AT2G32179, AT3G24190, AT4G05170, AT1G19470, AT1G71290, ARC3, AT3G06440, AT1G51380, AT1G01100, AT2G20723, AT3G15010, AT5G48040, PUM13, AT3G24200, AT1G72130, AT5G60730, EXPA9, AT2G46420, TRXF2, AT3G18530, AT2G18917, emb1967,
VPS20.2, AT3G49796, AT5G67245, AT5G18800, ANT1, AT5G03100, AFP2, PRD1, AT1G38950, AT4G25719, AT5G18330, MEE40, ATIM, AT3G43574, AT5G58610, RAD23C, AT3G23420, SYP42, AT1G47940, AT2G19920, AT3G26147, AT1G36070, AT5G25754, OS9, AT5G58480,
PPT1, MGT4, AT5G64400, MIR156h, AT2G04235, ADAP, ATK1, GFA2, AT1G65070, AT2G24780, CPSF73-I, AT4G28180, AT4G35295, AT1G27860, ty2, AT4G34910, AT3G60490, DMS11, AT3G42310, AT5G05910, NOF1, AT1G17150, AT3G51265, AT1G68280, AT1G71370,
AT3G44830, AT1G12130, AT1G28940, TLP6, AT1G48230, PQL3, MIR404, AT1G79780, AT5G26840, PYL7, AT3G02650, AT2G16020, AT2G33180, AT2G01920, AT1G65907, AT2G33735, AT2G20722, AT5G50550, AT5G57345, SMO1-2, AT2G12190, AT4G14170, AT5G65615, AT1G16220, AAE5,
AT1G16270, LBD11, LON1, GATL2, AT1G32420, AT1G73750, AT3G46080, FBA4, AT5G06490, AT4G30310, FLOT1, HEB1, AT1G64583, AT5G62370, AT1G23950, AT3G17845, MST1, AT1G33870, SEC5A, AT2G28960, AT4G02200, CXIP1, AT1G76954, AT2G05220, AT3G48237,
AT3G57460, MAP1D, AT4G02940, AT2G29830, AT1G43310, AT1G70250, AT2G16190, AT5G61180, AT2G43990, MIR845a, AT2G11623, AT1G48210, AT3G56300, AT3G30456, AT4G34930, AT5G57565, AT-HSFA7B, AT1G48580, AT2G26120, TAFII21, RPL24, DER2.1, AT3G44950, AT5G01670, PUB39,
AT3G14595, AT2G29679, AT5G14990, AT5G62330, AT3G27329, AT1G12290, ABCE3, AT1G32660, AT5G02570, AT1G65870, FLA15, KCS4, AT5G16470, KIWI, AT1G05350, AT1G63360, AT3G23970, AT2G13440, AT3G25577, AT1G66440, OTLD1, AT4G01330, AT5G57567, AT1G78280, AT5G55640,
AT1G48950, AT5G05120, PRA1.G1, AT1G34300, AT3G05130, AT5G42440, NIG, AT3G29036, AT4G29410, AT3G18570, AT3G14740, AT4G10800, AT5G14280, AT1G55090, AT5G14860, AT4G05490, AT1G61850, ERF10, PTB1, AT5G52380, CIPK4, NUDX25, AT3G08505, AT4G06583, AT1G02620,
AT3G05450, RPA1A, AT1G61540, AT5G16980, AAP8, NDF5, UBC32, EMB3147, AT4G01593, AT1G55630, AT5G07890, RLP16, MED9, AT1G03910, SPL10, CYP71B21, LPA3, HSK, AT5G04800, AT3G15111, AT1G09110, AT5G25400, AT2G44770, AT2G15042, AT4G11355,
RPS15AD, NIC2, AT5G59020, AT3G18190, AT1G06002, CINV1, ATARD2, AT3G42150, AT4G03090, AT4G23500, AT1G23037, AT5G44090, AT5G09443, RLP55, AT5G55855, HON4, AT5G06330, AT2G21090, AT1G49610

Transcription factor gene: AT3G23220
Family: ERF
Product: Integrase-type DNA-binding superfamily protein
